Protoheme biosynthesis in Rhizoctonia solani AG-1 IB

Class: Porphyrin-containing compound metabolism. Proteins placed by automatic annotation (unreviewed entries).

Sub-pathway: protoheme from protoporphyrin-IX
Step 1 of 1: protoporphyrin ferrochelatase (EC 4.98.1.1). Genes: FECH (RSOLAG1IB_03996, A0A0B7FX48)
  heme b + 2 H(+) = protoporphyrin IX + Fe(2+) [RHEA:22584]
